Pathway: Pinene, camphor and geraniol degradation - Paraburkholderia dioscoreae
KEGG pathway pdio00907
Organism: Paraburkholderia dioscoreae (Prokaryotes > Bacteria > Betaproteobacteria > Paraburkholderia)
The steps and any description are KEGG's general ones. This genome's genes are matched to them by orthology.
Class: Metabolism > Metabolism of terpenoids and polyketides

Reactions:
  3-Hydroxy-3-(4-methylpent-3-en-1-yl)glutaryl-CoA => 7-Methyl-3-oxo-6-octenoyl-CoA. 3-Hydroxy-3-(4-methylpent-3-en-1-yl)glutaryl-CoA <=> 7-Methyl-3-oxo-6-octenoyl-CoA + Acetate (R08090, EC 4.1.3.4). Catalysed by hydroxymethylglutaryl-CoA lyase: liuE (PDMSB3_0268).
  7-Methyl-3-oxo-6-octenoyl-CoA => 5-Methylhex-4-enoyl-CoA. 7-Methyl-3-oxo-6-octenoyl-CoA + CoA <=> 5-Methylhex-4-enoyl-CoA + Acetyl-CoA (R08091, EC 2.3.1.16). Catalysed by acetyl-CoA acyltransferase: fadA (PDMSB3_0501), fadA (PDMSB3_2053), atoB (PDMSB3_2364.1).
  (2E)-5-Methylhexa-2,4-dienoyl-CoA => 3-Hydroxy-5-methylhex-4-enoyl-CoA. (2E)-5-Methylhexa-2,4-dienoyl-CoA + H2O <=> 3-Hydroxy-5-methylhex-4-enoyl-CoA (R08093, EC 4.2.1.17). Catalysed by enoyl-CoA hydratase: fadB (PDMSB3_2550), paaF (PDMSB3_3912).
  5-Methyl-3-oxo-4-hexenoyl-CoA => 3-Methylcrotonyl-CoA. 5-Methyl-3-oxo-4-hexenoyl-CoA + CoA <=> 3-Methylcrotonyl-CoA + Acetyl-CoA (R08095, EC 2.3.1.16). Catalysed by acetyl-CoA acyltransferase: fadA, atoB.
  cis-2-Methyl-5-isopropylhexa-2,5-dienoyl-CoA => 3-Hydroxy-2,6-dimethyl-5-methylene-heptanoyl-CoA. cis-2-Methyl-5-isopropylhexa-2,5-dienoyl-CoA + H2O <=> 3-Hydroxy-2,6-dimethyl-5-methylene-heptanoyl-CoA (R06411, EC 4.2.1.17). Catalysed by enoyl-CoA hydratase: fadB, paaF.
  trans-2-Methyl-5-isopropylhexa-2,5-dienoyl-CoA => 3-Hydroxy-2,6-dimethyl-5-methylene-heptanoyl-CoA. trans-2-Methyl-5-isopropylhexa-2,5-dienoyl-CoA + H2O <=> 3-Hydroxy-2,6-dimethyl-5-methylene-heptanoyl-CoA (R06412, EC 4.2.1.17). Catalysed by enoyl-CoA hydratase: fadB, paaF.
  Links (R)-(+)-Citronellal and Citronellate. (R)-(+)-Citronellal + NAD+ + H2O <=> Citronellate + NADH + H+ (R08087, EC 1.2.1.-). Catalysed by citronellol/citronellal dehydrogenase: PDMSB3_3040.
  Links (S)-(-)-Citronellal and Citronellate. (S)-(-)-Citronellal + NAD+ + H2O <=> Citronellate + NADH + H+ (R08096, EC 1.2.1.-). Catalysed by citronellol/citronellal dehydrogenase: PDMSB3_3040.
  Links beta-Citronellol and (R)-(+)-Citronellal. beta-Citronellol + NAD+ <=> (R)-(+)-Citronellal + NADH + H+ (R10125, EC 1.1.1.-). Catalysed by citronellol/citronellal dehydrogenase: PDMSB3_3040.
  Links (-)-Citronellol and (S)-(-)-Citronellal. (-)-Citronellol + NAD+ <=> (S)-(-)-Citronellal + NADH + H+ (R10126, EC 1.1.1.-). Catalysed by citronellol/citronellal dehydrogenase: PDMSB3_3040.
